Organism: Ewingella americana ATCC 33852. Proteins placed by automatic annotation (unreviewed entries).

Member: molybdopterin synthase (EC 2.8.1.12). Genes: GEAM_0854 (A0A085GLJ7)
  2 [molybdopterin-synthase sulfur-carrier protein]-C-terminal-Gly-aminoethanethioate + cyclic pyranopterin phosphate + H2O = molybdopterin + 2 [molybdopterin-synthase sulfur-carrier protein]-C-terminal Gly-Gly + 2 H(+) [RHEA:26333]
Member: molybdopterin adenylyltransferase (EC 2.7.7.75). Genes: GEAM_0216 (A0A085GPU5)
  molybdopterin + ATP + H(+) = adenylyl-molybdopterin + diphosphate [RHEA:31331]
Member: molybdopterin molybdotransferase (EC 2.10.1.1). Genes: GEAM_0967 (A0A085GJX8)
  adenylyl-molybdopterin + molybdate = Mo-molybdopterin + AMP + H(+) [RHEA:35047]
Member: GTP 3',8-cyclase (EC 4.1.99.22). Genes: moaA (GEAM_0850, A0A085GLJ3)
  GTP + AH2 + S-adenosyl-L-methionine = (8S)-3',8-cyclo-7,8-dihydroguanosine 5'-triphosphate + 5'-deoxyadenosine + L-methionine + A + H(+) [RHEA:49576]
Member: cyclic pyranopterin monophosphate synthase (EC 4.6.1.17). Genes: moaC (GEAM_0852, A0A085GLJ5)
  (8S)-3',8-cyclo-7,8-dihydroguanosine 5'-triphosphate = cyclic pyranopterin phosphate + diphosphate [RHEA:49580]
Other members. Genes: moaB (GEAM_0851, A0A085GLJ4), moaD (GEAM_0853, A0A085GLJ6)

Pathway: molybdopterin biosynthesis (cofactor biosynthesis) in Ewingella americana ATCC 33852.
